Acetyl-CoA biosynthesis in Nitrosomonas mobilis

Class: Metabolic intermediate biosynthesis. Proteins placed by automatic annotation (unreviewed entries).

Sub-pathway: acetyl-CoA from acetate
Step 1 of 2: acetate kinase (EC 2.7.2.1). Genes: ackA (NSMM_180014, A0A1G5SBV7)
  acetate + ATP = acetyl phosphate + ADP [RHEA:11352]
Step 2 of 2: phosphate acetyltransferase (EC 2.3.1.8). Genes: pta (NSMM_180013, A0A1G5SBB6)
  acetyl-CoA + phosphate = acetyl phosphate + CoA [RHEA:19521]
